Heme biosynthesis in Kineococcus radiotolerans SRS30216 ATCC BAA-149

Genome GCF_000017305.1 (Actinomycetota); 11 of 14 orthologous groups present.

- GlnS, Glutamyl-tRNA synthetase (COG0008; EC 6.1.1.17): KRAD_RS04295 (WP_012084293.1, 501 aa)
- HemA, Glutamyl-tRNA reductase (COG0373; EC 1.2.1.70): KRAD_RS08045 (WP_221183523.1, 439 aa)
- HemL, Glutamate-1-semialdehyde aminotransferase (COG0001; EC 5.4.3.8): KRAD_RS08000 (WP_012085043.1, 448 aa)
- HemB, Delta-aminolevulinic acid dehydratase (porphobilinogen synthase) (COG0113; EC 4.2.1.24): KRAD_RS08030 (WP_012085049.1, 326 aa)
- HemC, Porphobilinogen deaminase (COG0181; EC 2.5.1.61): KRAD_RS08040 (WP_012085051.1, 326 aa)
- HemD, Uroporphyrinogen-III synthase (COG1587; EC 4.2.1.75): KRAD_RS04450 (WP_012084329.1, 387 aa), KRAD_RS08035 (WP_083782232.1, 604 aa)
- HemE, Uroporphyrinogen-III decarboxylase (COG0407; EC 4.1.1.37): KRAD_RS03125 (WP_011981790.1, 354 aa)
- HemN, Coproporphyrinogen III oxidase, SAM-dependent (COG0635; EC 1.3.98.3): KRAD_RS16915 (WP_012086865.1, 401 aa)
- HemY, Protoporphyrinogen IX oxidase (COG1232; EC 1.3.3.4): KRAD_RS03120 (WP_011981789.1, 482 aa), KRAD_RS19365 (WP_012087353.1, 448 aa)
- HemH, Protoheme ferro-lyase (ferrochelatase) (COG0276; EC 4.99.1.1): KRAD_RS03295 (WP_011981823.1, 380 aa)
- CysG2, Siroheme synthase (precorrin-2 oxidase/ferrochelatase domain) (COG1648; EC 1.3.1.76): KRAD_RS04445 (WP_012084328.1, 421 aa)
Not found in this genome: HemF (COG0408), FldA (COG0716), HemJ (COG1981)
